Autophagy - animal - Anastrepha obliqua (West Indian fruit fly)
KEGG pathway aoq04140
Organism: Anastrepha obliqua (West Indian fruit fly) (Eukaryotes > Animals > Insects > Diptera)
The steps and any description are KEGG's general ones. This genome's genes are matched to them by orthology.
Only part of this genome's gene assignments is listed here.
Class: Cellular Processes > Transport and catabolism

Interactions and regulation (reference wiring, genes placed by orthology):
- Key: -> activation, -| inhibition, => induced expression, =| repressed expression, --- binding, -+- dissociation, ..> indirect effect, -/- lost interaction, ... state change.
- the complex of 129236393 [IGF1R] + 129241935 [INS] -> chico
- the complex of 129236393 [IGF1R] + 129241935 [INS] -> Ras85D/Ras64B (indirect effect)
- chico -> Pi3K92E/Pi3K21B
- Pi3K92E/Pi3K21B -> Phosphatidylinositol-3,4,5-trisphosphate (phosphorylation)
- Phosphatidylinositol-3,4,5-trisphosphate -> Pdk1
- Pdk1 -> Akt (phosphorylation)
- Akt -| the complex of gig + Tsc1 (phosphorylation)
- the complex of gig + Tsc1 -| Rheb
- Rheb -> the complex of 129236812 [RAPTOR] + Tor + Lst8
- the complex of 129236812 [RAPTOR] + Tor + Lst8 -> Tap42; S6k
- the complex of 129236812 [RAPTOR] + Tor + Lst8 -| Atg1; 129253184 [ATG13] (phosphorylation)
- S6k -| chico (indirect effect)
- Tap42 -> mts
- mts -| Atg1 (dephosphorylation)
- Atg1 -> 129240503 [ATG2]; Atg17; 129253184 [ATG13]; Atg6 (phosphorylation)
- Atg1 -> Atg14
- Atg1 --- Atg101
- 129253184 [ATG13] -> Atg9; Atg14; Tango5
- 129253184 [ATG13] --- Atg17; Atg101
- Atg17 -> 129236299 [ATG16L1]
- Tango5 -> Atg6
- Atg6 -> Pi3K59F
- Pi3K59F -> 1-Phosphatidyl-D-myo-inositol (phosphorylation)
- Atg14 --- Atg6
- 129240503 [ATG2] --- Atg18a/129247755 [WIPI1_2]/129252960 [WDR45]
- Atg18a/129247755 [WIPI1_2]/129252960 [WDR45] -> 129236299 [ATG16L1]
- Ras85D/Ras64B -> Pdk1 (indirect effect)
- Dsor1 -> rl (phosphorylation)
- rl -> the complex of gig + Tsc1 (phosphorylation)
- Rab8/Rab39 --- GDP
- Rab8/Rab39 --- GTP
- BNIP3 -| Rheb
- the complex of RagA-B + RagC-D -> the complex of 129236812 [RAPTOR] + Tor + Lst8
- Lst8 --- Tor
- Lkb1 -> AMPKalpha (phosphorylation)
- AMPKalpha -> the complex of gig + Tsc1 (phosphorylation)
- AMPKalpha -| 129236812 [RAPTOR] (phosphorylation)
- 129236812 [RAPTOR] --- Tor
- 129253227 [CAMKK2] -> AMPKalpha (phosphorylation)
- 129237738 [MAP3K7] -> AMPKalpha (phosphorylation)
- Pka-C1 -| AMPKalpha; Atg1; 129253184 [ATG13]; Atg8a (phosphorylation)
- Itpr -| Atg6
- Traf6 -> Atg1 (ubiquitination)
- TP53INP -> Tango5; Atg8a
- Syx17 -> Atg14
- EndoB -> Uvrag; Atg9
- Uvrag -| Atg14 (indirect effect)
- Uvrag -> Rubicon; Atg6
- Rubicon -| Pi3K59F (indirect effect)
- Ire1 -> bsk (indirect effect)
- PEK -> eIF2alpha (phosphorylation)
- Gcn2 -> eIF2alpha (phosphorylation)
- Dsp1 -> Atg6
- Vps15 -> Pi3K59F
- EDTP -| 1-Phosphatidyl-1D-myo-inositol 3-phosphate (dephosphorylation)
- 1-Phosphatidyl-1D-myo-inositol 3-phosphate -> Atg18a/129247755 [WIPI1_2]/129252960 [WDR45]; 129237047 [ZFYVE1]
- Atg7 -> Atg12; Atg8a
- Atg12 --- Atg5
- Atg10 -> Atg12
- 129236299 [ATG16L1] --- the complex of Atg5 + Atg12
- the complex of Atg12 + Atg5 + 129236299 [ATG16L1] -> Atg3
- the complex of Atg12 + Atg5 + 129236299 [ATG16L1] -> Atg8a (indirect effect)
- Atg3 -> Atg8a
- Atg4b/Atg4a -> Atg8a
- Phosphatidylethanolamine --- Atg8a
- Atg8a --- bchs
- bchs --- RpL40/129239290 [UBB_C]
- Syx17 --- Snap29
- Ykt6 --- Snap29
- Snap29 --- Syx7
- Atg8a --- Epg5; Plekhm1; Vps11 group (Vps11, Vps16A, dor, car, Vps39, lt); Bruce; Grasp65
- Epg5 --- Rab7
- Grasp65 --- Lamp1
- Vps11 group --- Rab7
- Plekhm1 --- Rab7

Genes:
- Pi3K59F (129243680): phosphatidylinositol 3-kinase [K00914; EC 2.7.1.137]
- Pi3K92E (129244045): phosphatidylinositol-4,5-bisphosphate 3-kinase catalytic subunit alpha/beta/delta [K00922; EC 2.7.1.153]
- CtsB (129237518): cathepsin B [K01363; EC 3.4.22.1]
- 129242482: lysosomal aspartic protease-like [K01379; EC 3.4.23.5]
- 129248041: lysosomal aspartic protease-like [K01379; EC 3.4.23.5]
- 129249190: lysosomal aspartic protease-like [K01379; EC 3.4.23.5]
- Pi3K21B (129247242): phosphoinositide-3-kinase regulatory subunit alpha/beta/delta [K02649]
- RpL40 (129248537): ubiquitin-large subunit ribosomal protein L40e [K02927]
- Traf6 (129239603): TNF receptor-associated factor 6 [K03175; EC 2.3.2.27]
- eIF2alpha (129238869): translation initiation factor 2 subunit 1 [K03237]
- Pka-C1 (129246913): protein kinase A [K04345; EC 2.7.11.11]
- Dsor1 (129237218): mitogen-activated protein kinase kinase 1 [K04368; EC 2.7.12.2]
- rl (129249473): mitogen-activated protein kinase 1/3 [K04371; EC 2.7.11.24]
- mts (129249340): serine/threonine-protein phosphatase 2A catalytic subunit [K04382; EC 3.1.3.16]
- 129237738: mitogen-activated protein kinase kinase kinase 7 [K04427; EC 2.7.11.25]
- bsk (129247772): mitogen-activated protein kinase 8/9/10 (c-Jun N-terminal kinase) [K04440; EC 2.7.11.24]
- Akt (129240571): RAC serine/threonine-protein kinase [K04456; EC 2.7.11.1]
- 129241935: probable insulin-like peptide 3 [K04526]
- S6k (129243133): ribosomal protein S6 kinase beta [K04688; EC 2.7.11.1]
- Itpr (129252964): inositol 1,4,5-triphosphate receptor type 1 [K04958]
- 129236393: insulin-like growth factor 1 receptor [K05087; EC 2.7.10.1]
- IKKepsilon (129248035): TANK-binding kinase 1 [K05410; EC 2.7.11.10]
- Pdk1 (129242940): 3-phosphoinositide dependent protein kinase-1 [K06276; EC 2.7.11.1]
- Lamp1 (129246919): lysosomal-associated membrane protein 1/2 [K06528]
- AMPKalpha (129236897): 5'-AMP-activated protein kinase catalytic subunit alpha-2 [K07198; EC 2.7.11.31]
- Tor (129247924): serine/threonine-protein kinase mTOR [K07203; EC 2.7.11.1]
- 129236812: regulatory associated protein of mTOR [K07204]
- Tsc1 (129235435): tuberous sclerosis 1 [K07206]
- gig (129240740): tuberous sclerosis 2 [K07207]
- Rheb (129253460): Ras homolog enriched in brain [K07208]
- Lkb1 (129239349): serine/threonine-protein kinase 11 [K07298; EC 2.7.11.1]
- 129253227: calcium/calmodulin-dependent protein kinase kinase 2 [K07359; EC 2.7.11.17]
- Ras85D (129247017): GTPase KRas [K07827]
- Ras64B (129241308): Ras-related protein R-Ras2 [K07830]
- Rab1 (129236413): Ras-related protein Rab-1A [K07874]
- Rab7 (129241450): Ras-related protein Rab-7A [K07897; EC 3.6.5.2]
- Rab8 (129243118): Ras-related protein Rab-8A [K07901]
- Rab39 (129237330): Ras-related protein Rab-39B [K07925]
- Lst8 (129237643): target of rapamycin complex subunit LST8 [K08266]
- Atg1 (129242563): serine/threonine-protein kinase unc-51 isoform X1 [K08269; EC 2.7.11.1]
- 129253184: autophagy-related protein 13 homolog [K08331]
- Vps15 (129236485): phosphoinositide-3-kinase, regulatory subunit 4 [K08333; EC 2.7.11.1]
- Atg6 (129235420): beclin-1-like protein [K08334]
- Atg12 (129240176): autophagy protein 12-like [K08336]
- Atg7 (129244619): ubiquitin-like modifier-activating enzyme ATG7 [K08337]
- Atg5 (129237023): autophagy protein 5 [K08339]
- Atg8a (129238679): gamma-aminobutyric acid receptor-associated protein [K08341]
- Atg4b (129239613): cysteine protease ATG4D isoform X1 [K08342; EC 3.4.22.-]
- Atg4a (129247950): cysteine protease ATG4B isoform X1 [K08342; EC 3.4.22.-]
- Atg3 (129241879): ubiquitin-like-conjugating enzyme ATG3 [K08343]
- Syx7 (129242932): syntaxin 7 [K08488]
- Syx17 (129241829): syntaxin 17 [K08491]
- Snap29 (129246014): synaptosomal-associated protein 29 [K08509]
- Ykt6 (129239079): synaptobrevin homolog YKT6 [K08516]
- 129239290: ubiquitin B/C [K08770]
- Ire1 (129236322): serine/threonine-protein kinase/endoribonuclease IRE1 [K08852; EC 2.7.11.1, 3.1.26.-]
- PEK (129245528): eukaryotic translation initiation factor 2-alpha kinase 3 [K08860; EC 2.7.11.1]
- Bruce (129235505): baculoviral IAP repeat-containing protein 6 (apollon) [K10586; EC 2.3.2.23]
- Dsp1 (129239670): high mobility group protein B1 [K10802]
- EndoB (129246245): endophilin-B1 isoform X1 [K11248]
- BNIP3 (129240650): BCL2/adenovirus E1B 19 kDa protein-interacting protein 3 [K15464]
- chico (129247903): insulin receptor substrate 1 [K16172]
- RagA-B (129250590): Ras-related GTP-binding protein A/B [K16185]
- RagC-D (129245179): Ras-related GTP-binding protein C/D [K16186]
- Gcn2 (129239230): eukaryotic translation initiation factor 2-alpha kinase 4 [K16196; EC 2.7.11.1]
- Atg17 (129244953): RB1-inducible coiled-coil protein 1 [K17589]
- 129237047: zinc finger FYVE domain-containing protein 1-like isoform X1 [K17603]
- Tap42 (129247448): immunoglobulin-binding protein 1 [K17606]
- Atg10 (129243857): ubiquitin-like-conjugating enzyme ATG10 [K17888]
- Atg14 (129235689): beclin 1-associated autophagy-related key regulator [K17889]
- 129236299: autophagy-related protein 16-like isoform X1 [K17890]
- 129240503: autophagy-related protein 2 homolog A [K17906]
- Atg9 (129237421): autophagy-related protein 9A [K17907]
- Atg18a (129241276): WD repeat domain phosphoinositide-interacting protein 2 isoform X1 [K17908]
- 129247755: WD repeat domain phosphoinositide-interacting protein 2 isoform X1 [K17908]
- EDTP (129243830): myotubularin-related protein 14 [K18086; EC 3.1.3.64, 3.1.3.95]
- Rubicon (129237538): run domain Beclin-1 interacting and cysteine-rich containing protein [K19330]
- Atg101 (129237589): autophagy-related protein 101 [K19730]
- Vps11 (129249498): vacuolar protein sorting-associated protein 11 [K20179]
- Vps16A (129251282): vacuolar protein sorting-associated protein 16 [K20180]
- dor (129238562): vacuolar protein sorting-associated protein 18 [K20181]
- car (129239107): vacuolar protein sorting-associated protein 33A [K20182]
- Vps39 (129248167): Vam6/Vps39-like protein vacuolar protein sorting-associated protein 39 [K20183]
- lt (129246949): vacuolar protein sorting-associated protein 41 [K20184]
- TP53INP (129241064): tumor protein p53-inducible nuclear protein 2 [K21247]
- Tango5 (129237921): vacuole membrane protein 1 [K21248]
- Uvrag (129247863): UV radiation resistance-associated gene protein [K21249]
- bchs (129249465): WD repeat and FYVE domain-containing protein 3 [K22262]
- 129252960: WD repeat-containing protein 45 [K22991]
- Plekhm1 (129244568): pleckstrin homology domain-containing family M member 1 [K23282]
- Epg5 (129242852): ectopic P granules protein 5 [K23883]
- Grasp65 (129240565): Golgi reassembly-stacking protein [K26797]
